# Caprolactam degradation - Bordetella genomosp. 8
KEGG pathway bgv00930
Organism: Bordetella genomosp. 8 (Prokaryotes > Bacteria > Betaproteobacteria > Bordetella)
The steps and any description are KEGG's general ones. This genome's genes are matched to them by orthology.
Class: Metabolism > Xenobiotics biodegradation and metabolism

[Reactions]
  epsilon-Caprolactone => 6-Hydroxyhexanoic acid. epsilon-Caprolactone + H2O <=> 6-Hydroxyhexanoic acid (R03751, EC 3.1.1.17). Catalysed by gluconolactonase: CAL12_00355, CAL12_06975, CAL12_09895, CAL12_13385, CAL12_18495, CAL12_24155.
  Adipyl-CoA => 5-Carboxy-2-pentenoyl-CoA. Adipyl-CoA + FAD <=> 5-Carboxy-2-pentenoyl-CoA + FADH2 (R06943, EC 1.3.99.-). Catalysed by acyl-CoA dehydrogenase: CAL12_14180.
  5-Carboxy-2-pentenoyl-CoA => (3S)-3-Hydroxyadipyl-CoA. 5-Carboxy-2-pentenoyl-CoA + H2O <=> (3S)-3-Hydroxyadipyl-CoA (R06942, EC 4.2.1.17). Catalysed by enoyl-CoA hydratase: CAL12_20525, CAL12_25840.
  Cyclohexyl isocyanide => N-Cyclohexylformamide. N-Cyclohexylformamide <=> Cyclohexyl isocyanide + H2O (R05771, EC 4.2.1.103). Catalysed by cyclohexyl-isocyanide hydratase: CAL12_06690, CAL12_26335.

[Compounds on the reference map, across all species]
Cyclohexanone; Cyclohexylamine; Cyclohexanol; 2-Hydroxycyclohexan-1-one; N-(6-Aminohexanoyl)-6-aminohexanoate; epsilon-Caprolactone; 3-Oxoadipyl-CoA; 6-Aminohexanoate; Cyclohexylsulfamate; 6-Hydroxyhexan-6-olide; trans-1,2-Cyclohexanediol; 1,8-Diazacyclotetradecane-2,9-dione; Adipate semialdehyde; 6-Hydroxyhexanoic acid; Adipate; Cyclohexane-1,2-dione; epsilon-Caprolactam; Cyclohexane; N-Cyclohexylformamide; Cyclohexyl isocyanide; cis-1,2-Cyclohexanediol; Adipyl-CoA; 5-Carboxy-2-pentenoyl-CoA; (3S)-3-Hydroxyadipyl-CoA; [N-(6-Aminohexanoyl)]n; 6-Aminohexanoate cyclic oligomer

[Related pathways]
  Benzoate degradation
